Metabolic network seed_Opt208964_1 of Pseudomonas aeruginosa (strain ATCC 15692 / DSM 22644 / CIP 104116 / JCM 14847 / LMG 12228 / 1C / PRS 101 / PAO1): one group of reactions.

- (S)-2-Aceto-2-hydroxybutanoate pyruvate-lyase (carboxylating) (rxn03194): 2-oxobutanoate + 2-(1-hydroxyethyl)thiamine diphosphate <=> thiamine diphosphate + (S)-2-ethyl-2-hydroxy-3-oxobutanoate [cytoplasm]. Genes: peg.4693 and peg.4694
- Sedoheptulose-7-phosphate:D-glyceraldehyde-3-phosphate glycolaldehyde transferase (rxn01200): alpha-D-ribofuranose 5-phosphate + D-xylulose 5-phosphate <=> D-glyceraldehyde 3-phosphate + 2 H(+) + D-sedoheptulose 7-phosphate [cytoplasm]. Genes: peg.549
- 2-Acetolactate pyruvate-lyase (carboxylating) (rxn02185): (2S)-2-acetolactate + thiamine diphosphate <=> 2-(1-hydroxyethyl)thiamine diphosphate + pyruvate [cytoplasm]. Genes: peg.4693 and peg.4694
- D-Fructose 6-phosphate:D-glyceraldehyde-3-phosphate glycolaldehyde transferase (rxn00785): beta-D-fructose 6-phosphate + D-glyceraldehyde 3-phosphate <=> D-xylulose 5-phosphate + D-erythrose 4-phosphate [cytoplasm]. Genes: peg.549
- sedoheptulose-7-phosphate:D-glyceraldehyde-3-phosphate glyceronetransferase (rxn01333): beta-D-fructose 6-phosphate + D-erythrose 4-phosphate <=> D-glyceraldehyde 3-phosphate + D-sedoheptulose 7-phosphate [cytoplasm]. Genes: peg.2796
- 1-Deoxy-D-xylulose-5-phosphate pyruvate-lyase (carboxylating) (rxn03909): D-glyceraldehyde 3-phosphate + H(+) + pyruvate => CO2 + 1-deoxy-D-xylulose 5-phosphate [cytoplasm]. Genes: peg.4043

Group: Transferases: transferring aldehyde or ketonic groups (EC 2.2)
